Organism: Halanaerobium praevalens DSM 2228. Proteins placed by automatic annotation (unreviewed entries).

Sub-pathway: acetate and pyruvate from L-glutamate
Step 1 of 4: methylaspartate mutase (EC 5.4.99.1). Genes: glmE (Hprae_1851, E3DQY7), glmS (Hprae_1853, E3DQY9)
  (2S,3S)-3-methyl-L-aspartate = L-glutamate [RHEA:12857]
Step 2 of 4: methylaspartate ammonia-lyase (EC 4.3.1.2). Genes: Hprae_1850 (E3DQR4)
  (2S,3S)-3-methyl-L-aspartate = mesaconate + NH4(+) [RHEA:12829]

Pathway: L-glutamate degradation via mesaconate pathway (amino-acid degradation) in Halanaerobium praevalens DSM 2228.
